Organism: Lactobacillus amylolyticus DSM 11664. Proteins placed by automatic annotation (unreviewed entries).

Other members. Genes: mtnN (HMPREF0493_0273, D4YRZ5)

Pathway: L-methionine biosynthesis via salvage pathway (amino-acid biosynthesis) in Lactobacillus amylolyticus DSM 11664.
